PANK3: predicted functional interactions
Reactome functional interaction network. Organism: Homo sapiens.

PANK3 has a predicted functional interaction (classifier score) with PANK2 (0.97).